Naphthalene degradation - Providencia rustigianii
KEGG pathway prj00626
Organism: Providencia rustigianii (Prokaryotes > Bacteria > Enterobacteria > Providencia)
Genes are placed on KEGG's reference pathway by orthology. The organism may not use every step.
Class: Metabolism > Xenobiotics biodegradation and metabolism

Reactions:
1-Hydroxymethylnaphthalene => 1-Naphthaldehyde. 1-Hydroxymethylnaphthalene + NAD+ <=> 1-Naphthaldehyde + NADH + H+ (R06917, EC 1.1.1.1). Catalysed by S-(hydroxymethyl)glutathione dehydrogenase / alcohol dehydrogenase: frmA_2 (NCTC6933_00211); acetaldehyde dehydrogenase / alcohol dehydrogenase: adhE_1 (NCTC6933_02023).
(2-Naphthyl)methanol => 2-Naphthaldehyde. (2-Naphthyl)methanol + NAD+ <=> 2-Naphthaldehyde + NADH + H+ (R06927, EC 1.1.1.1). Catalysed by S-(hydroxymethyl)glutathione dehydrogenase / alcohol dehydrogenase: frmA_2; acetaldehyde dehydrogenase / alcohol dehydrogenase: adhE_1.
